Pathway: C5-Branched dibasic acid metabolism - Populus alba (white poplar)
KEGG pathway palz00660
Organism: Populus alba (white poplar) (Eukaryotes > Plants > Eudicots > Willow family)
Projected from a reference pathway through KEGG orthologs, so not all of it need apply to this organism.
Class: Metabolism > Carbohydrate metabolism

Isoleucine biosynthesis, pyruvate => 2-oxobutanoate (module M00535, partly present):
(1) Pyruvate => (R)-2-Methylmalate. Reaction R07399. No gene is listed for this step.
(2) (R)-2-Methylmalate <=> 2-Methylmaleate. (R)-2-Methylmalate <=> 2-Methylmaleate + H2O (R03896, EC 4.2.1.35). Catalysed by 3-isopropylmalate/(R)-2-methylmalate dehydratase large subunit: 118048907, 118057785; 3-isopropylmalate/(R)-2-methylmalate dehydratase small subunit: 118028630.
(3) 2-Methylmaleate <=> D-erythro-3-Methylmalate. 2-Methylmaleate + H2O <=> D-erythro-3-Methylmalate (R03898, EC 4.2.1.35). Catalysed by 3-isopropylmalate/(R)-2-methylmalate dehydratase large subunit: 118048907, 118057785; 3-isopropylmalate/(R)-2-methylmalate dehydratase small subunit: 118028630.
(4) D-erythro-3-Methylmalate <=> 2-Oxobutanoate. 2-Oxobutanoate + CO2 + NADH + H+ <=> D-erythro-3-Methylmalate + NAD+ (R00994, EC 1.1.1.85). Catalysed by 3-isopropylmalate dehydrogenase: 118046204.

Further reactions:
* Pyruvate => (S)-2-Acetolactate. (S)-2-Acetolactate + CO2 <=> 2 Pyruvate (R00226, EC 2.2.1.6). Catalysed by acetolactate synthase I/II/III large subunit: 118044670, 118057405; acetolactate synthase I/III small subunit: 118043135, 118055798, 118059612.
